Organism: Brassica rapa FPsc
Source: Brapa_FPscCyc table of 20180702 (computationally predicted pathway/genome database)

Steps:
1. 2 acetyl-CoA <=> acetoacetyl-CoA + coenzyme A (EC 2.3.1.16, 2.3.1.9)
   enzyme: acetyl-CoA acetyltransferase, encoded by Brara.B03427, Brara.F03025, Brara.I00403, Brara.I02005
2. acetoacetyl-CoA + H2O + acetyl-CoA => H+ + coenzyme A + (S)-3-hydroxy-3-methylglutaryl-CoA (EC 2.3.3.10)
   enzyme: hydroxymethyl glutaryl-CoA synthase, encoded by Brara.B02702, Brara.I02292
3. 2 H+ + 2 NADPH + (S)-3-hydroxy-3-methylglutaryl-CoA <=> 2 NADP+ + coenzyme A + (R)-mevalonate (EC 1.1.1.34)
   enzyme: hydroxymethylglutaryl-CoA reductase, encoded by Brara.B02270, Brara.G00273, Brara.G03447
4. (R)-mevalonate + ATP <=> H+ + (R)-5-phosphomevalonate + ADP (EC 2.7.1.36)
   enzyme: mevalonate kinase, encoded by Brara.B03541, Brara.I00472
5. (R)-5-phosphomevalonate + ATP <=> (R)-mevalonate diphosphate + ADP (EC 2.7.4.2)
   enzyme: phosphomevalonate kinase, encoded by Brara.H00624
6. (R)-mevalonate diphosphate + ATP => phosphate + CO2 + 3-methylbut-3-en-1-yl diphosphate + ADP (EC 4.1.1.33)
   enzyme: diphosphomevalonate decarboxylase, encoded by Brara.D00478, Brara.I03696
7. 3-methylbut-3-en-1-yl diphosphate <=> prenyl diphosphate (EC 5.3.3.2)
   enzyme: isopentenyl-diphosphate Δ-isomerase, encoded by Brara.A03864, Brara.C00723, Brara.C03007, Brara.E03561, Brara.G02065, Brara.G03684

Genes (20): Brara.B03427, Brara.F03025, Brara.I00403, Brara.I02005, Brara.B02702, Brara.I02292, Brara.B02270, Brara.G00273, Brara.G03447, Brara.B03541, Brara.I00472, Brara.H00624, Brara.D00478, Brara.I03696, Brara.A03864, Brara.C00723, Brara.C03007, Brara.E03561, Brara.G02065, Brara.G03684

Pathway name: mevalonate pathway I

Identifier: PWY-922
Synonyms: isoprenoid pathway; MVA pathway; isopentenyl diphosphate biosynthesis; dimethylallyl diphosphate biosynthesis
Pathway class: Mevalonate Pathways
Part of: superpathway of geranylgeranyldiphosphate biosynthesis I (via mevalonate)
Linked pathways: 3-methylbut-3-en-1-yl diphosphate -> geranyl diphosphate biosynthesis; acetyl-CoA -> pyruvate decarboxylation to acetyl CoA; prenyl diphosphate -> trans, trans-farnesyl diphosphate biosynthesis; (2E,6E)-farnesyl diphosphate -> superpathway of ergosterol biosynthesis I
Evidence in the reference record: computational

Summary (from the reference record of this pathway):
General Information: The biosynthesis of 3-methylbut-3-en-1-yl diphosphate (IPP) occurs via two distinct routes: the mevalonate pathway I (MVA pathway, this pathway) and the methylerythritol phosphate pathway I (MEP pathway). In the former, IPP is synthesized from the condensation of three acetyl-CoA molecules; General background: The biosynthesis of isopentenyl pyrophosphate (IPP) occurs via two distinct routes: the mevalonate pathway (MVA pathway, this pathway) and the methylerythritol phosphate pathway I (MEP pathway) [PMID 10584331]. In the former, IPP is synthesized from the condensation of three acetyl-CoA molecules; in contrast the MEP pathway occurs via the condensation of pyruvate and D-glyceraldehyde 3-phosphate. For many years, the MVA pathway was considered to be the sole source of IPP in all living organisms, however, several inconsistencies led to the discovery of the MEP pathway in bacteria and plants. In the latter the MVA pathway is located in the cytosol whilst the MEP pathway is found in plastids [PMID 12735695]. In eukaryotic cells, the mevalonate pathway leads to plant sterol biosynthesis, superpathway of ergosterol biosynthesis I and dolichols via the formation of farnesyl diphosphate (FPP). IPP from this pathway is also used to synthesize cytosolic geranylgeranyl diphosphate (GGPP) which is used (along with FPP) for the prenylation of proteins. In plants, the mevalonate pathway is also a source of isoprene units for the biosynthesis of a variety of terpenoids (cytokinins, brassinosteroids, sesquiterpenes, polyprenoids). However, the MVA pathway appears not to function independently from the MEP pathway but rather interacts through metabolic cross-talk [PMID 12736259]. About the pathway: This pathway described as mevalonat pathway displays the enzymatic steps that lead to mevalonate and the further conversion towards dimethylallyl pyrophosphate (DMPP) one of the crucial intermediates that give rise to several terpenoid and plant hormone pathways. Most of the enzymes characterized in Arabidopsis thaliana from this pathway have been demonstrated to be fully functional, largely through functional complementation of bacterial and yeast mutant strains. The first enzyme of the pathway, i.e. acetoacetyl (AcAc)-CoA thiolase (AACT; EC 2.3.1.9) that catalyzes the condensation of two acetyl-CoA to form acetoacetyl-CoA has not yet been identified in Arabidopsis. The following enzyme hydroxymethylglutaryl-CoA synthase (HMGS) catalyzes the formation of the thermodynamically favourable aldol condensation of one molecule of AcAc-CoA with acetyl-CoA to form one molecule of S-HMG-CoA [PMID 8566777]. The proposal that the conversion from acetyl-CoA to hydroxymethylglutaryl-CoA comprising two enzymatic steps is carried out by a single enzyme [PMID 1685759] [PMID 8123686] was not confirmed as the yeast mutant deficient in acetoacetyl-CoA thiolase could not be functionally complemented. The isolation and characterization of hydroxymethylglutaryl-CoA synthase from Brassica juncea indicates that those conversions are conducted by two independent proteins [PMID 15233626]. The last enzymatic step to form mevalonate is accomplished by hydroxymethylglutaryl-CoA (HMG-CoA) reductase, which are encoded in Arabidopsis by two genes HMG1 and HMG2 from which HMG1 forms two isoforms, HMGR1S and HMGR1L [PMID 10333388]. The enzyme is located within the Endoplasmatic Reticulum (ER) but has also been found within new and so far unidentified vesicular structures in the cytoplasm and within the vacuole of differentiated cotyledon cells [PMID 15618432]. The remaining steps towards DMPP comprise two phosphorylation steps to convert mevalonate to mevalonate-5-diphosphate [PMID 7958957] [PMID 10794536]. Following the ATP-dependent decarboxylation of mevalonate-5-diphosphate to generate isopentenyl-pyrophosphate (IPP) [PMID 10344201] the final enzyme of the pathway, isopentenyl-diphosphate delta-isomerase encoded by two genes (IPP1, IPP2) forms dimethylallyl pyrophosphate (DMPP) [PMID 9484444].
